Cysteine and methionine metabolism - Sinomonas cyclohexanicum
KEGG pathway ccyc00270
Organism: Sinomonas cyclohexanicum (Prokaryotes > Bacteria > Actinomycetota > Sinomonas)
Derived from the reference map by orthology, which does not show that the pathway is active here.
Class: Metabolism > Amino acid metabolism

Cysteine and methionine are sulfur-containing amino acids. Cysteine is synthesized from serine through different pathways in different organism groups. In bacteria and plants, cysteine is converted from serine (via acetylserine) by transfer of hydrogen sulfide. In animals, methionine-derived homocysteine is used as sulfur source and its condensation product with serine (cystathionine) is converted to cysteine. Cysteine is metabolized to pyruvate in multiple routes. Methionine is an essential amino acid, which animals cannot synthesize. In bacteria and plants, methionine is synthesized from aspartate. S-Adenosylmethionine (SAM), synthesized from methionine and ATP, is a methyl group donor in many important transfer reactions including DNA methylation for regulation of gene expression. SAM may also be used to regenerate methionine in the methionine salvage pathway.

Methionine degradation (module M00035, complete in this genome)
(1) L-Methionine => S-Adenosyl-L-methionine. Orthophosphate + Diphosphate + S-Adenosyl-L-methionine <=> ATP + L-Methionine + H2O (R00177, EC 2.5.1.6). Catalysed by S-adenosylmethionine synthetase: metK (SCMU_21640).
(2) S-Adenosyl-L-methionine => S-Adenosyl-L-homocysteine. S-Adenosyl-L-methionine + DNA cytosine <=> S-Adenosyl-L-homocysteine + 5-Methylcytosine in DNA (R04858, EC 2.1.1.37). Catalysed by DNA (cytosine-5)-methyltransferase 1: SCMU_35030.
(3) S-Adenosyl-L-homocysteine => L-Homocysteine. S-Adenosyl-L-homocysteine + H2O <=> Adenosine + L-Homocysteine (R00192, EC 3.13.2.1). Catalysed by adenosylhomocysteinase: ahcY (SCMU_12720).
(4) L-Serine + L-Homocysteine => L-Cystathionine. L-Serine + L-Homocysteine <=> L-Cystathionine + H2O (R01290, EC 4.2.1.22). Catalysed by cystathionine beta-synthase: SCMU_30860.

Cysteine biosynthesis, serine => cysteine (module M00021, complete in this genome)
(1) L-Serine <=> O-Acetyl-L-serine. L-Serine + Acetyl-CoA <=> O-Acetyl-L-serine + CoA (R00586, EC 2.3.1.30). Catalysed by serine O-acetyltransferase: SCMU_23480.
(2) O-Acetyl-L-serine + Hydrogen sulfide => L-Cysteine. O-Acetyl-L-serine + Hydrogen sulfide <=> L-Cysteine + Acetate (R00897, EC 2.5.1.47). Catalysed by cysteine synthase: SCMU_23470, SCMU_25540.

Methionine biosynthesis, aspartate => homoserine => methionine (module M00017, partly present)
(1) L-Aspartate => 4-Phospho-L-aspartate. ATP + L-Aspartate <=> ADP + 4-Phospho-L-aspartate (R00480, EC 2.7.2.4). Catalysed by aspartate kinase: SCMU_05540.
(2) 4-Phospho-L-aspartate => L-Aspartate 4-semialdehyde. L-Aspartate 4-semialdehyde + Orthophosphate + NADP+ <=> 4-Phospho-L-aspartate + NADPH + H+ (R02291, EC 1.2.1.11). Catalysed by aspartate-semialdehyde dehydrogenase: asd (SCMU_30550).
(3) L-Aspartate 4-semialdehyde <=> L-Homoserine. L-Homoserine + NAD+ <=> L-Aspartate 4-semialdehyde + NADH + H+ (R01773, EC 1.1.1.3). Catalysed by homoserine dehydrogenase: thrA (SCMU_25350). Alternatively: L-Homoserine + NADP+ <=> L-Aspartate 4-semialdehyde + NADPH + H+ (R01775, EC 1.1.1.3). Catalysed by homoserine dehydrogenase: thrA.
(4) L-Homoserine <=> O-Succinyl-L-homoserine. Succinyl-CoA + L-Homoserine <=> CoA + O-Succinyl-L-homoserine (R01777, EC 2.3.1.46). Catalysed by homoserine O-acetyltransferase/O-succinyltransferase: metX (SCMU_15010).
(5) O-Succinyl-L-homoserine => L-Cystathionine. O-Succinyl-L-homoserine + L-Cysteine <=> L-Cystathionine + Succinate (R03260, EC 2.5.1.48). Catalysed by cystathionine gamma-synthase: SCMU_07770, metB (SCMU_30850).
(6) From the product of step 3: L-Homoserine => O-Phospho-L-homoserine. ATP + L-Homoserine <=> ADP + O-Phospho-L-homoserine (R01771, EC 2.7.1.39). Catalysed by homoserine kinase: thrB (SCMU_25330).
(7) O-Phospho-L-homoserine => L-Cystathionine. Reaction R13363. No gene is listed for this step.
(8) L-Cystathionine => L-Homocysteine. Reaction R01286. No gene is listed for this step.
(9) L-Homocysteine => L-Methionine. 5-Methyltetrahydropteroyltri-L-glutamate + L-Homocysteine <=> Tetrahydropteroyltri-L-glutamate + L-Methionine (R04405, EC 2.1.1.14). Catalysed by 5-methyltetrahydropteroyltriglutamate--homocysteine methyltransferase: SCMU_22550, SCMU_34320.

Further reactions
* 5'-Methylthioadenosine => S-Methyl-5-thio-D-ribose 1-phosphate. 5'-Methylthioadenosine + Orthophosphate <=> Adenine + S-Methyl-5-thio-D-ribose 1-phosphate (R01402, EC 2.4.2.28). Catalysed by purine-nucleoside/S-methyl-5'-thioadenosine phosphorylase / adenosine deaminase: SCMU_17860.
* Methanethiol => L-Methionine. O-Acetyl-L-homoserine + Methanethiol <=> L-Methionine + Acetate (R00651, EC 2.5.1.49). Catalysed by O-acetylhomoserine (thiol)-lyase: metY (SCMU_05200), SCMU_15000.
* L-Homoserine => O-Acetyl-L-homoserine. Acetyl-CoA + L-Homoserine <=> CoA + O-Acetyl-L-homoserine (R01776, EC 2.3.1.31). Catalysed by homoserine O-acetyltransferase/O-succinyltransferase: metX.
* O-Acetyl-L-homoserine => L-Homocysteine. O-Acetyl-L-homoserine + Hydrogen sulfide <=> L-Homocysteine + Acetate (R01287, EC 2.5.1.49). Catalysed by O-acetylhomoserine (thiol)-lyase: metY, SCMU_15000.
* O-Acetyl-L-homoserine => L-Homocysteine. O-Acetyl-L-homoserine + Thiosulfate + Thioredoxin + H+ <=> L-Homocysteine + Sulfite + Thioredoxin disulfide + Acetate (R02026). Catalysed by cystathionine gamma-synthase: SCMU_07770, metB; O-acetylhomoserine (thiol)-lyase: metY, SCMU_15000.
* O-Acetyl-L-homoserine => L-Cystathionine. O-Acetyl-L-homoserine + L-Cysteine <=> L-Cystathionine + Acetate (R03217, EC 2.5.1.48). Catalysed by cystathionine gamma-synthase: SCMU_07770, metB.
* O-Succinyl-L-homoserine => 2-Oxobutanoate. O-Succinyl-L-homoserine + H2O <=> 2-Oxobutanoate + Succinate + Ammonia (R00999, EC 2.5.1.48). Catalysed by cystathionine gamma-synthase: SCMU_07770, metB.
* 2-Oxobutanoate <=> (S)-2-Aminobutanoate. (S)-2-Aminobutanoate + 2-Oxoglutarate <=> 2-Oxobutanoate + L-Glutamate (R10991, EC 2.6.1.42). Catalysed by branched-chain amino acid aminotransferase: ilvE (SCMU_24180).
* O-Succinyl-L-homoserine => L-Homocysteine. O-Succinyl-L-homoserine + Hydrogen sulfide <=> L-Homocysteine + Succinate (R01288, EC 2.5.1.48, 2.5.1.-). Catalysed by cystathionine gamma-synthase: SCMU_07770, metB; O-succinylhomoserine sulfhydrylase: metZ (SCMU_34420).
* L-Cysteine <=> Pyruvate. L-Cysteine + H2O <=> Hydrogen sulfide + Pyruvate + Ammonia (R00782, EC 4.4.1.28). Catalysed by L-cysteine desulfidase: SCMU_25540.
* 3-Sulfino-L-alanine => 3-Sulfinylpyruvate. 3-Sulfino-L-alanine + 2-Oxoglutarate <=> 3-Sulfinylpyruvate + L-Glutamate (R02619, EC 2.6.1.1). Catalysed by aspartate aminotransferase: SCMU_30320.
* Mercaptopyruvate => 3-Mercaptolactate. 3-Mercaptolactate + NAD+ <=> Mercaptopyruvate + NADH + H+ (R03104, EC 1.1.1.27). Catalysed by L-lactate dehydrogenase: ldh (SCMU_32340).
* Mercaptopyruvate => Pyruvate. Mercaptopyruvate + Thioredoxin <=> Hydrogen sulfide + Pyruvate + Thioredoxin disulfide (R03105, EC 2.8.1.2). Catalysed by thiosulfate/3-mercaptopyruvate sulfurtransferase: SCMU_18920, SCMU_25530.
* L-Cysteine <=> Mercaptopyruvate. L-Cysteine + 2-Oxoglutarate <=> Mercaptopyruvate + Glutamate (R00896, EC 2.6.1.1). Catalysed by aspartate aminotransferase: SCMU_30320.
* L-Cysteate <=> 3-Sulfopyruvate. L-Cysteate + 2-Oxoglutarate <=> 3-Sulfopyruvate + L-Glutamate (R02433, EC 2.6.1.1). Catalysed by aspartate aminotransferase: SCMU_30320.
* L-Serine => Dehydroalanine. L-Serine <=> Dehydroalanine + H2O (R00590, EC 4.3.1.17). Catalysed by L-serine dehydratase: sdaA (SCMU_08410).
* O-Phospho-L-serine <=> 3-Phosphonooxypyruvate. O-Phospho-L-serine + 2-Oxoglutarate <=> 3-Phosphonooxypyruvate + L-Glutamate (R04173, EC 2.6.1.52). Catalysed by phosphoserine aminotransferase: serC (SCMU_08620).
* 3-Phosphonooxypyruvate <=> 3-Phospho-D-glycerate. 3-Phospho-D-glycerate + NAD+ <=> 3-Phosphonooxypyruvate + NADH + H+ (R01513, EC 1.1.1.95). Catalysed by D-3-phosphoglycerate dehydrogenase / 2-oxoglutarate reductase: SCMU_24220.
* O-Phospho-L-serine => L-Cysteine. O-Phospho-L-serine + Hydrogen sulfide <=> L-Cysteine + Orthophosphate (R07274, EC 2.5.1.47). Catalysed by cysteine synthase: SCMU_23470, SCMU_25540.
* (2R)-3-Sulfolactate <=> 3-Sulfopyruvate. (2R)-3-Sulfolactate + NAD+ <=> 3-Sulfopyruvate + NADH + H+ (R07136, EC 1.1.1.37). Catalysed by malate dehydrogenase: mdh (SCMU_28150).

Modules complete in this genome
* Cysteine biosynthesis, serine => cysteine (M00021)
* Methionine degradation (M00035)
